# Cell division > DNA replication > organelle machinery > genome stability maintenance

Organism: Marchantia polymorpha
Source: MapMan bin assignment (MapMan store resource 538)

Cell division > DNA replication > organelle machinery > genome stability maintenance > recombinase (RecA) (2):
- mapoly0006s0306
- mapoly0038s0065

Cell division > DNA replication > organelle machinery > genome stability maintenance > DNA translocase (RecG) (1):
- mapoly0024s0015

Cell division > DNA replication > organelle machinery > genome stability maintenance > RecA-activity modulator (RecX) (1):
mapoly0047s0103

Cell division > DNA replication > organelle machinery > genome stability maintenance > RecA-activity effector (RadA) (1):
- mapoly0008s0091

Cell division > DNA replication > organelle machinery > genome stability maintenance > regulatory protein (MSH1) (1):
mapoly0067s0046

Identifier: 13.1.6.8
Parent bin: Cell division > DNA replication > organelle machinery
Child terms with annotated genes: Cell division > DNA replication > organelle machinery > genome stability maintenance > recombinase (RecA) (2); Cell division > DNA replication > organelle machinery > genome stability maintenance > DNA translocase (RecG) (1); Cell division > DNA replication > organelle machinery > genome stability maintenance > RecA-activity modulator (RecX) (1); Cell division > DNA replication > organelle machinery > genome stability maintenance > RecA-activity effector (RadA) (1); Cell division > DNA replication > organelle machinery > genome stability maintenance > regulatory protein (MSH1) (1)
